Chromatin organisation > DNA methylation > RNA-directed DNA methylation (RdDM) pathway > RDR2-polymerase accessory protein (CLSY1/2)
Triticum turgidum, MapMan bin assignment (PLAZA 5.0)

Identifier: 12.5.1.10
Parent bin: Chromatin organisation > DNA methylation > RNA-directed DNA methylation (RdDM) pathway

Genes assigned to this bin (2):
- TRITD2Av1G022070
- TRITD2Bv1G029300
